Lipoprotein biosynthesis (N-acyl transfer) in Parasutterella muris

Class: Protein modification. Proteins placed by automatic annotation (unreviewed entries).

Member: apolipoprotein N-acyltransferase (EC 2.3.1.269). Genes: lnt (E5987_03655, A0A6L6YMC0)
  N-terminal S-1,2-diacyl-sn-glyceryl-L-cysteinyl-[lipoprotein] + a glycerophospholipid = N-acyl-S-1,2-diacyl-sn-glyceryl-L-cysteinyl-[lipoprotein] + a 2-acyl-sn-glycero-3-phospholipid + H(+) [RHEA:48228]
